Cholesterol metabolism in Drosophila grimshawi

Class: Steroid metabolism. Proteins placed by automatic annotation (unreviewed entries).

Member: adrenodoxin-NADP(+) reductase (EC 1.18.1.6). Genes: Dgri\GH21932 (Dgri_GH21932, B4J8H1)
  2 reduced [adrenodoxin] + NADP(+) + H(+) = 2 oxidized [adrenodoxin] + NADPH [RHEA:42312]
